A KEGG organism pathway
Organism: Kitasatospora setae (Prokaryotes > Bacteria > Actinomycetota > Kitasatospora)
Derived from the reference map by orthology, which does not show that the pathway is active here.

## Reaction sequence 1
(1) Nitrate <=> Nitrite. Nitrite + Acceptor + H2O <=> Nitrate + Reduced acceptor (R00798, EC 1.7.99.-). Catalysed by assimilatory nitrate reductase electron transfer subunit: KSE_58970; assimilatory nitrate reductase catalytic subunit: KSE_58980, KSE_68640.
(2) Nitrite => Ammonia. Ammonia + 3 NAD+ + 2 H2O <=> Nitrite + 3 NADH + 3 H+ (R00787, EC 1.7.1.15). Catalysed by nitrite reductase (NADH) large subunit: KSE_25220, KSE_58960; nitrite reductase (NADH) small subunit: KSE_25230, KSE_27730.

## Further reactions
  Ammonia => L-Glutamine. ATP + L-Glutamate + Ammonia <=> ADP + Orthophosphate + L-Glutamine (R00253, EC 6.3.1.2). Catalysed by glutamine synthetase: glnA3 (KSE_04110), glnA1 (KSE_22320), glnA2 (KSE_23450), glnII (KSE_56110), KSE_56570.
  L-Glutamate <=> Ammonia. L-Glutamate + NAD+ + H2O <=> 2-Oxoglutarate + Ammonia + NADH + H+ (R00243, EC 1.4.1.2). Catalysed by glutamate dehydrogenase: gdh (KSE_28940).
  L-Glutamate <=> Ammonia. L-Glutamate + NADP+ + H2O <=> 2-Oxoglutarate + Ammonia + NADPH + H+ (R00248, EC 1.4.1.13, 1.4.1.4). Catalysed by glutamate dehydrogenase (NADP+): gdhA (KSE_03840); glutamate synthase (NADPH) large chain: gltB (KSE_20430); glutamate synthase (NADPH) small chain: gltD (KSE_20420).
  L-Glutamine => L-Glutamate. 2 L-Glutamate + NADP+ <=> L-Glutamine + 2-Oxoglutarate + NADPH + H+ (R00114, EC 1.4.1.13). Catalysed by glutamate synthase (NADPH) large chain: gltB; glutamate synthase (NADPH) small chain: gltD.
  CO2 => HCO3-. HCO3- + H+ <=> CO2 + H2O (R10092, EC 4.2.1.1). Catalysed by carbonic anhydrase: KSE_07700, KSE_21320, KSE_35960.
  2-Nitropropane => Nitrite. Ethylnitronate + Oxygen + Reduced FMN <=> Acetaldehyde + Nitrite + FMN + H2O (R00025, EC 1.13.12.16). Catalysed by nitronate monooxygenase: KSE_66990.

## Other genes on the map
  KSE_16320: putative nitrate/nitrite transporter [K02575]
  KSE_28840: putative nitrate/nitrite transporter [K02575]
  KSE_58990: putative nitrate/nitrite transporter [K02575]

Name of this pathway: Nitrogen metabolism - Kitasatospora setae
KEGG pathway ksk00910
Class: Metabolism > Energy metabolism

The biological process of the nitrogen cycle is a complex interplay among different microorganisms catalyzing different reactions, where nitrogen is found in various oxidation states ranging from +5 in nitrate to -3 in ammonia. The core nitrogen cycle involves four reduction pathways and two oxidation pathways. Nitrogen fixation is the process of reducing atmospheric molecular nitrogen to ammonia, a biologically useful reduced form incorporated into amino acids and other vital compounds. The ability of fixing atmospheric nitrogen by the nitrogenase enzyme complex is present in restricted prokaryotes (diazotrophs). The other reduction pathways are assimilatory nitrate reduction and dissimilatory nitrate reduction both for conversion to ammonia, and denitrification. Denitrification is a respiration in which nitrate or nitrite is reduced as a terminal electron acceptor under low oxygen or anoxic conditions, producing gaseous nitrogen compounds (N2, NO and N2O) to the atmosphere. The two oxidation pathways are nitrification and anaerobic ammonium oxidation (anammox). Nitrification is the oxidation of ammonia (NH3) with oxygen into nitrite followed by the oxidation of nitrite into nitrate. The first step is performed by ammonia-oxidizing microorganisms (e.g., Nitrosomonas and Nitrosococcus) and the second step by nitrite-oxidizing microorganisms (e.g., Nitrobacter). Anammox is a biochemical process of oxidizing ammonium (NH4+) into dinitrogen gas (N2) using nitrite as an electron acceptor. It occurs in the anammoxosome, a membrane bound compartment inside the cytoplasm, of anammox bacteria (e.g., Planctomycetes).
